Organism: Brassica oleracea
Source: MapMan bin assignment (PLAZA 5.0)

Genes assigned to this bin (1):
- BolC8t49543H

MapMan bin: Photosynthesis > photophosphorylation > photosystem I > LHC-I complex > component LHCa6
Identifier: 1.1.4.1.6
Parent bin: Photosynthesis > photophosphorylation > photosystem I > LHC-I complex
